L-phenylalanine biosynthesis in Lobosporangium transversale

Class: Amino-acid biosynthesis. Proteins placed by automatic annotation (unreviewed entries).

Sub-pathway: phenylpyruvate from prephenate
Step 1 of 1: prephenate dehydratase (EC 4.2.1.51); chorismate mutase (EC 5.4.99.5). Genes: BCR41DRAFT_364527 (A0A1Y2G6D1)
  prephenate + H(+) = 3-phenylpyruvate + CO2 + H2O [RHEA:21648]
  chorismate = prephenate [RHEA:13897]

Not placed at a step:
Other members. Genes: BCR41DRAFT_418792 (A0A1Y2H166)
